Phospholipid biosynthesis in Candidatus Vallotia cooleyia

Genome GCF_020541305.1 (Betaproteobacteria); 6 of 8 orthologous groups present.

- PlsC, 1-acyl-sn-glycerol-3-phosphate acyltransferase (COG0204; EC 2.3.1.51): GJV44_RS03650 (WP_226806912.1, 250 aa)
  a 1-acyl-sn-glycero-3-phosphate + an acyl-CoA = a 1,2-diacyl-sn-glycero-3-phosphate + CoA
- CdsA, CDP-diglyceride synthetase (COG0575; EC 2.7.7.41): GJV44_RS00540 (WP_226806576.1, 272 aa)
  a 1,2-diacyl-sn-glycero-3-phosphate + CTP + H(+) = a CDP-1,2-diacyl-sn-glycerol + diphosphate
- Cls, Phosphatidylserine/phosphatidylglycerophosphate/cardiolipin synthase (COG1502; EC 2.7.8.8): GJV44_RS00605 (WP_226806587.1, 481 aa)
  a CDP-1,2-diacyl-sn-glycerol + L-serine = a 1,2-diacyl-sn-glycero-3-phospho-L-serine + CMP + H(+)
- Psd, Phosphatidylserine decarboxylase (COG0688; EC 4.1.1.65): GJV44_RS03150 (WP_226806312.1, 215 aa)
  a 1,2-diacyl-sn-glycero-3-phospho-L-serine + H(+) = a 1,2-diacyl-sn-glycero-3-phosphoethanolamine + CO2
- PgsA, Phosphatidylglycerophosphate synthase (COG0558; EC 2.7.8.5): GJV44_RS01245 (WP_226806855.1, 201 aa)
  a CDP-1,2-diacyl-sn-glycerol + sn-glycerol 3-phosphate = a 1,2-diacyl-sn-glycero-3-phospho-(1'-sn-glycero-3'-phosphate) + CMP + H(+)
- PgpA, Phosphatidylglycerophosphatase A (COG1267; EC 3.1.3.27): GJV44_RS02040 (WP_226806872.1, 172 aa)
  a 1,2-diacyl-sn-glycero-3-phospho-(1'-sn-glycero-3'-phosphate) + H2O = a 1,2-diacyl-sn-glycero-3-phospho-(1'-sn-glycerol) + phosphate
Not found in this genome: PlsB (COG2937), PgpB (COG0671)
